Organism: Kalanchoe marnieriana
Source: PlantRegMap
Method: promoter scan with the factor's binding motif, no further support

Genes with the motif in their promoter (265):
Kalax.0016s0001, Kalax.1397s0003, Kalax.0038s0109, Kalax.0781s0017, Kalax.0016s0097, Kalax.0062s0064, Kalax.0240s0013, Kalax.0796s0010, Kalax.0356s0006, Kalax.0054s0127, Kalax.0277s0009, Kalax.0263s0009, Kalax.1552s0001, Kalax.0171s0004, Kalax.0666s0019, Kalax.0102s0106, Kalax.0377s0034, Kalax.0346s0031, Kalax.0146s0045, Kalax.0182s0046, Kalax.0339s0020, Kalax.0429s0017, Kalax.0139s0020, Kalax.0010s0206, Kalax.0011s0177,
Kalax.0317s0031, Kalax.0775s0009, Kalax.0250s0019, Kalax.0640s0005, Kalax.0126s0012, Kalax.0948s0003, Kalax.1568s0002, Kalax.0365s0011, Kalax.0169s0049, Kalax.0044s0027, Kalax.0665s0008, Kalax.0076s0060, Kalax.0178s0076, Kalax.0030s0131, Kalax.0039s0020, Kalax.0162s0032, Kalax.0081s0042, Kalax.0693s0014, Kalax.0009s0157, Kalax.0154s0019, Kalax.1293s0003, Kalax.0172s0077, Kalax.0104s0041, Kalax.0217s0048, Kalax.0118s0080,
Kalax.0283s0009, Kalax.0265s0014, Kalax.0015s0047, Kalax.0026s0057, Kalax.1040s0008, Kalax.0270s0016, Kalax.0594s0013, Kalax.0049s0052, Kalax.0253s0018, Kalax.0024s0145, Kalax.0150s0069, Kalax.0472s0001, Kalax.0818s0001, Kalax.0864s0002, Kalax.0026s0093, Kalax.0758s0017, Kalax.0318s0007, Kalax.0547s0007, Kalax.0446s0031, Kalax.0074s0060, Kalax.0209s0021, Kalax.0123s0036, Kalax.0104s0066, Kalax.1867s0002, Kalax.0034s0030,
Kalax.1344s0003, Kalax.0180s0055, Kalax.0399s0040, Kalax.0053s0128, Kalax.0069s0056, Kalax.0122s0016, Kalax.0505s0006, Kalax.0073s0051, Kalax.0506s0014, Kalax.0173s0009, Kalax.1160s0002, Kalax.0174s0012, Kalax.0691s0013, Kalax.0103s0066, Kalax.0461s0027, Kalax.0197s0008, Kalax.0840s0008, Kalax.0476s0051, Kalax.0991s0007, Kalax.1092s0007, Kalax.0374s0023, Kalax.0253s0047, Kalax.0971s0007, Kalax.0061s0024, Kalax.0724s0013,
Kalax.0534s0025, Kalax.0642s0007, Kalax.0129s0059, Kalax.0355s0009, Kalax.0339s0021, Kalax.0203s0006, Kalax.0021s0147, Kalax.0189s0063, Kalax.0295s0016, Kalax.0088s0080, Kalax.0054s0047, Kalax.1523s0003, Kalax.0197s0016, Kalax.0030s0138, Kalax.0220s0001, Kalax.0001s0186, Kalax.0085s0053, Kalax.0033s0120, Kalax.0018s0117, Kalax.0229s0063, Kalax.0522s0005, Kalax.0051s0046, Kalax.0001s0201, Kalax.1354s0004, Kalax.0012s0045,
Kalax.0150s0007, Kalax.1167s0004, Kalax.0020s0156, Kalax.0130s0072, Kalax.0861s0015, Kalax.0046s0062, Kalax.0283s0011, Kalax.0076s0013, Kalax.0194s0024, Kalax.0042s0042, Kalax.0018s0136, Kalax.0037s0094, Kalax.0057s0018, Kalax.1819s0001, Kalax.0057s0057, Kalax.1373s0002, Kalax.0130s0087, Kalax.0330s0009, Kalax.1147s0002, Kalax.0001s0206, Kalax.0594s0014, Kalax.0396s0003, Kalax.0248s0055, Kalax.0036s0124, Kalax.0082s0028,
Kalax.0482s0015, Kalax.0117s0080, Kalax.0619s0019, Kalax.0085s0054, Kalax.0100s0092, Kalax.0467s0013, Kalax.1235s0008, Kalax.0096s0012, Kalax.0604s0007, Kalax.0020s0143, Kalax.0004s0005, Kalax.0994s0013, Kalax.0020s0071, Kalax.0031s0075, Kalax.0547s0003, Kalax.0334s0004, Kalax.0017s0212, Kalax.0534s0024, Kalax.0413s0020, Kalax.0078s0005, Kalax.0263s0008, Kalax.0086s0033, Kalax.1390s0001, Kalax.0032s0158, Kalax.1052s0012,
Kalax.0381s0001, Kalax.0657s0011, Kalax.0273s0020, Kalax.0014s0071, Kalax.0026s0067, Kalax.0056s0001, Kalax.0489s0018, Kalax.0259s0016, Kalax.0189s0008, Kalax.1495s0002, Kalax.0035s0064, Kalax.0347s0010, Kalax.0320s0047, Kalax.0564s0020, Kalax.1359s0003, Kalax.0036s0144, Kalax.0768s0010, Kalax.0002s0167, Kalax.0044s0082, Kalax.0002s0094, Kalax.0055s0112, Kalax.0046s0095, Kalax.0182s0071, Kalax.0068s0021, Kalax.1632s0004,
Kalax.0050s0028, Kalax.0016s0015, Kalax.0729s0019, Kalax.0888s0006, Kalax.0247s0011, Kalax.0043s0058, Kalax.1019s0011, Kalax.0395s0007, Kalax.0011s0067, Kalax.0005s0217, Kalax.0798s0011, Kalax.0665s0007, Kalax.0374s0015, Kalax.1147s0003, Kalax.0104s0035, Kalax.0081s0056, Kalax.0131s0075, Kalax.0395s0010, Kalax.0045s0130, Kalax.0042s0084, Kalax.0024s0038, Kalax.0011s0088, Kalax.0491s0003, Kalax.0014s0102, Kalax.0749s0004,
Kalax.0372s0016, Kalax.0036s0143, Kalax.0015s0124, Kalax.0114s0108, Kalax.0268s0037, Kalax.0226s0032, Kalax.1519s0001, Kalax.0096s0027, Kalax.0329s0050, Kalax.0039s0142, Kalax.0053s0032, Kalax.0128s0068, Kalax.1491s0003, Kalax.0619s0013, Kalax.0442s0005, Kalax.0164s0054, Kalax.0163s0011, Kalax.1023s0003, Kalax.0163s0016, Kalax.0061s0045, Kalax.1158s0001, Kalax.0222s0046, Kalax.1604s0001, Kalax.0120s0017, Kalax.0496s0004,
Kalax.0199s0063, Kalax.0317s0032, Kalax.0236s0014, Kalax.0133s0069, Kalax.0217s0001, Kalax.0018s0048, Kalax.0457s0028, Kalax.0029s0116, Kalax.0699s0011, Kalax.0099s0014, Kalax.0055s0005, Kalax.0130s0067, Kalax.0633s0015, Kalax.0085s0084, Kalax.0080s0056

Regulon: Kalax.0095s0054 targets
